Clusters of the STRING functional association network
Organism: Microtetraspora glauca

Oxidoreductase activity, acting on NAD(P)H, quinone or similar compound as acceptor: GCA_001570385_01567; GCA_001570385_01568; GCA_001570385_01569; GCA_001570385_01570; GCA_001570385_01571; GCA_001570385_01572; GCA_001570385_01576; GCA_001570385_01577; GCA_001570385_01578; GCA_001570385_01579; GCA_001570385_01581; GCA_001570385_01657; GCA_001570385_01658; GCA_001570385_01659; GCA_001570385_01660; GCA_001570385_01661; GCA_001570385_01662; GCA_001570385_01663; GCA_001570385_01664; GCA_001570385_01665; GCA_001570385_01666; GCA_001570385_01667; GCA_001570385_01668; GCA_001570385_01669; GCA_001570385_01670; GCA_001570385_03234; GCA_001570385_04225; GCA_001570385_05190; GCA_001570385_08244
Oxidoreductase activity, acting on NAD(P)H, quinone or similar compound as acceptor: GCA_001570385_01567; GCA_001570385_01568; GCA_001570385_01569; GCA_001570385_01570; GCA_001570385_01571; GCA_001570385_01572; GCA_001570385_01576; GCA_001570385_01577; GCA_001570385_01578; GCA_001570385_01579; GCA_001570385_01581; GCA_001570385_01660; GCA_001570385_01662; GCA_001570385_01667; GCA_001570385_03234; GCA_001570385_04225; GCA_001570385_05190; GCA_001570385_08244
NADH dehydrogenase (quinone) activity: GCA_001570385_01567; GCA_001570385_01568; GCA_001570385_01569; GCA_001570385_01571; GCA_001570385_01572; GCA_001570385_01579; GCA_001570385_01660; GCA_001570385_08244
Quinone: GCA_001570385_01570; GCA_001570385_01576; GCA_001570385_01578; GCA_001570385_01581; GCA_001570385_01667
Mixed, incl. Proton-conducting membrane transporter, and Thioredoxin-like [2Fe-2S] ferredoxin: GCA_001570385_01657; GCA_001570385_01658; GCA_001570385_01659; GCA_001570385_01663; GCA_001570385_01666; GCA_001570385_01668; GCA_001570385_01670
Mixed, incl. Cytochrome-c oxidase activity, and Ubiquinol-cytochrome-c reductase activity: GCA_001570385_00657; GCA_001570385_00900; GCA_001570385_03222; GCA_001570385_03232; GCA_001570385_03891; GCA_001570385_03892; GCA_001570385_03893; GCA_001570385_03895; GCA_001570385_03896; GCA_001570385_03897; GCA_001570385_03898; GCA_001570385_04730; GCA_001570385_07437; GCA_001570385_07597
Respirasome: GCA_001570385_03891; GCA_001570385_03892; GCA_001570385_03895; GCA_001570385_03896; GCA_001570385_04730
Respiratory chain, and Acid phosphatase activity: GCA_001570385_00657; GCA_001570385_03893; GCA_001570385_03897; GCA_001570385_07437; GCA_001570385_07597
Alpha/beta hydrolase fold, and N,N-dimethylaniline monooxygenase activity: GCA_001570385_01381; GCA_001570385_06309; GCA_001570385_06428; GCA_001570385_06755; GCA_001570385_07857
Mixed, incl. Response to UV, and NmrA-like family: GCA_001570385_07201; GCA_001570385_07202; GCA_001570385_07203; GCA_001570385_07204; GCA_001570385_07205
Mixed, incl. Putative bacterial sensory transduction regulator, and NmrA-like family: GCA_001570385_04403; GCA_001570385_04404; GCA_001570385_04405; GCA_001570385_04406; GCA_001570385_04407
Cytochrome complex: GCA_001570385_03065; GCA_001570385_03066; GCA_001570385_03546; GCA_001570385_03547; GCA_001570385_05787; GCA_001570385_05788; GCA_001570385_06387; GCA_001570385_06388; GCA_001570385_07434; GCA_001570385_07435; GCA_001570385_08519; GCA_001570385_08520
Cytochrome complex: GCA_001570385_03065; GCA_001570385_03066; GCA_001570385_03546; GCA_001570385_03547; GCA_001570385_05787; GCA_001570385_05788
Citrate cycle (TCA cycle), and Malic enzyme activity: GCA_001570385_00169; GCA_001570385_00448; GCA_001570385_00449; GCA_001570385_01144; GCA_001570385_01583; GCA_001570385_01584; GCA_001570385_01615; GCA_001570385_02036; GCA_001570385_02446; GCA_001570385_02722; GCA_001570385_02822; GCA_001570385_02845; GCA_001570385_02870; GCA_001570385_03839; GCA_001570385_03840; GCA_001570385_03865; GCA_001570385_04232; GCA_001570385_04485; GCA_001570385_04687; GCA_001570385_04688; GCA_001570385_04749; GCA_001570385_05199; GCA_001570385_05212; GCA_001570385_05214; GCA_001570385_05215; GCA_001570385_05216; GCA_001570385_05217; GCA_001570385_06120; GCA_001570385_06277; GCA_001570385_06493; GCA_001570385_07210; GCA_001570385_07227; GCA_001570385_07228; GCA_001570385_07229; GCA_001570385_07444; GCA_001570385_07445; GCA_001570385_07446; GCA_001570385_07457; GCA_001570385_08070; GCA_001570385_08163
Oxidoreductase activity, acting on the aldehyde or oxo group of donors, disulfide as acceptor, and Pyridine nucleotide-disulphide oxidoreductase, dimerisation domain: GCA_001570385_00169; GCA_001570385_01144; GCA_001570385_02722; GCA_001570385_02822; GCA_001570385_03839; GCA_001570385_03840; GCA_001570385_04232; GCA_001570385_04485; GCA_001570385_04687; GCA_001570385_04688; GCA_001570385_05199; GCA_001570385_05214; GCA_001570385_05215; GCA_001570385_05216; GCA_001570385_06120; GCA_001570385_06277; GCA_001570385_07227; GCA_001570385_07228; GCA_001570385_07229; GCA_001570385_07444; GCA_001570385_07445; GCA_001570385_07446; GCA_001570385_08070
Oxidoreductase activity, acting on the aldehyde or oxo group of donors, disulfide as acceptor, and Pyridine nucleotide-disulphide oxidoreductase, dimerisation domain: GCA_001570385_02722; GCA_001570385_02822; GCA_001570385_03839; GCA_001570385_03840; GCA_001570385_04232; GCA_001570385_05214; GCA_001570385_05215; GCA_001570385_05216; GCA_001570385_06120; GCA_001570385_06277; GCA_001570385_07227; GCA_001570385_07228; GCA_001570385_07229; GCA_001570385_07444; GCA_001570385_07445; GCA_001570385_07446; GCA_001570385_08070
Oxidoreductase activity, acting on the aldehyde or oxo group of donors, disulfide as acceptor, and Pyridine nucleotide-disulphide oxidoreductase, dimerisation domain: GCA_001570385_02722; GCA_001570385_02822; GCA_001570385_03839; GCA_001570385_03840; GCA_001570385_05214; GCA_001570385_05216; GCA_001570385_06277; GCA_001570385_07228; GCA_001570385_07444; GCA_001570385_07445; GCA_001570385_07446; GCA_001570385_08070
Pyruvate dehydrogenase complex, and Transketolase, C-terminal domain: GCA_001570385_02822; GCA_001570385_03839; GCA_001570385_03840; GCA_001570385_07444; GCA_001570385_07445; GCA_001570385_07446; GCA_001570385_08070
Mixed, incl. 2-oxoglutarate synthase activity, and Malic enzyme activity: GCA_001570385_00448; GCA_001570385_00449; GCA_001570385_01583; GCA_001570385_01584; GCA_001570385_02446; GCA_001570385_02845; GCA_001570385_02870; GCA_001570385_03865; GCA_001570385_05212; GCA_001570385_05217; GCA_001570385_07210; GCA_001570385_07457; GCA_001570385_08163
2-oxoglutarate synthase activity, and Pyruvate ferredoxin/flavodoxin oxidoreductase: GCA_001570385_00448; GCA_001570385_00449; GCA_001570385_01583; GCA_001570385_01584; GCA_001570385_07457; GCA_001570385_08163
Citrate cycle (TCA cycle), and Aldehyde dehydrogenase family: GCA_001570385_00221; GCA_001570385_00222; GCA_001570385_00408; GCA_001570385_00424; GCA_001570385_00931; GCA_001570385_01051; GCA_001570385_01056; GCA_001570385_01097; GCA_001570385_01098; GCA_001570385_01105; GCA_001570385_01107; GCA_001570385_02986; GCA_001570385_03054; GCA_001570385_03055; GCA_001570385_05187; GCA_001570385_05188; GCA_001570385_05417; GCA_001570385_05424; GCA_001570385_05814; GCA_001570385_06314; GCA_001570385_06319; GCA_001570385_06324; GCA_001570385_06521; GCA_001570385_06522; GCA_001570385_06523; GCA_001570385_06530; GCA_001570385_06531; GCA_001570385_06532; GCA_001570385_07967; GCA_001570385_08072
Citrate cycle (TCA cycle): GCA_001570385_00221; GCA_001570385_00222; GCA_001570385_00408; GCA_001570385_00931; GCA_001570385_01097; GCA_001570385_01098; GCA_001570385_01105; GCA_001570385_01107; GCA_001570385_02986; GCA_001570385_03054; GCA_001570385_03055; GCA_001570385_05417; GCA_001570385_05424; GCA_001570385_05814; GCA_001570385_06521; GCA_001570385_06522; GCA_001570385_06523; GCA_001570385_06530; GCA_001570385_06531; GCA_001570385_06532
Tricarboxylic acid cycle, and Fumarate reductase flavoprotein C-term: GCA_001570385_00931; GCA_001570385_01097; GCA_001570385_01098; GCA_001570385_01105; GCA_001570385_01107; GCA_001570385_02986; GCA_001570385_03054; GCA_001570385_03055; GCA_001570385_05417; GCA_001570385_05424; GCA_001570385_05814; GCA_001570385_06521; GCA_001570385_06522; GCA_001570385_06523
succinate-CoA ligase activity, and Tricarboxylic acid cycle: GCA_001570385_00931; GCA_001570385_01097; GCA_001570385_03054; GCA_001570385_03055; GCA_001570385_05417; GCA_001570385_05424; GCA_001570385_05814
Aldehyde dehydrogenase family: GCA_001570385_00424; GCA_001570385_01051; GCA_001570385_05187; GCA_001570385_05188; GCA_001570385_06314
Valine, leucine and isoleucine biosynthesis: GCA_001570385_00668; GCA_001570385_01854; GCA_001570385_02693; GCA_001570385_02694; GCA_001570385_02709; GCA_001570385_02712; GCA_001570385_02713; GCA_001570385_02731; GCA_001570385_02732; GCA_001570385_02733; GCA_001570385_04188; GCA_001570385_05529; GCA_001570385_05634; GCA_001570385_06047; GCA_001570385_06882; GCA_001570385_07248; GCA_001570385_07601; GCA_001570385_08153; GCA_001570385_08159
Valine, leucine and isoleucine biosynthesis: GCA_001570385_01854; GCA_001570385_02693; GCA_001570385_02694; GCA_001570385_02713; GCA_001570385_02731; GCA_001570385_02732; GCA_001570385_02733; GCA_001570385_05529; GCA_001570385_05634; GCA_001570385_06047; GCA_001570385_08159
Mixed, incl. 3-isopropylmalate dehydratase activity, and Isocitrate/isopropylmalate dehydrogenase: GCA_001570385_02693; GCA_001570385_02694; GCA_001570385_02713; GCA_001570385_02731; GCA_001570385_02732; GCA_001570385_02733
Leucine metabolic process: GCA_001570385_00668; GCA_001570385_02709; GCA_001570385_02712; GCA_001570385_06882; GCA_001570385_07601
Mixed, incl. Lactate oxidation, and D-isomer specific 2-hydroxyacid dehydrogenase, NAD binding domain: GCA_001570385_00619; GCA_001570385_00877; GCA_001570385_02920; GCA_001570385_03609; GCA_001570385_04645; GCA_001570385_04646; GCA_001570385_04647; GCA_001570385_04648; GCA_001570385_06615; GCA_001570385_06754; GCA_001570385_06788; GCA_001570385_07628; GCA_001570385_07629; GCA_001570385_07630; GCA_001570385_07762; GCA_001570385_08046; GCA_001570385_08080; GCA_001570385_08216
Mixed, incl. D-isomer specific 2-hydroxyacid dehydrogenase, NAD binding domain, and Lactate oxidation: GCA_001570385_00619; GCA_001570385_00877; GCA_001570385_02920; GCA_001570385_03609; GCA_001570385_04645; GCA_001570385_04646; GCA_001570385_04647; GCA_001570385_04648; GCA_001570385_06754; GCA_001570385_07762; GCA_001570385_08046; GCA_001570385_08080
Glyoxylate cycle, and Lactate oxidation: GCA_001570385_04645; GCA_001570385_04646; GCA_001570385_04647; GCA_001570385_04648; GCA_001570385_06754
LUD domain, and Cysteine-rich domain: GCA_001570385_06615; GCA_001570385_06788; GCA_001570385_07628; GCA_001570385_07629; GCA_001570385_07630
Steroid dehydrogenase activity, acting on the CH-CH group of donors, and NADH:flavin oxidoreductase / NADH oxidase family: GCA_001570385_00422; GCA_001570385_00631; GCA_001570385_00632; GCA_001570385_00633; GCA_001570385_02329
Mixed, incl. Aldehyde dehydrogenase family, and Glutamine family amino acid biosynthetic process: GCA_001570385_00044; GCA_001570385_00069; GCA_001570385_00070; GCA_001570385_00154; GCA_001570385_00155; GCA_001570385_00177; GCA_001570385_00592; GCA_001570385_00593; GCA_001570385_00604; GCA_001570385_01709; GCA_001570385_02586; GCA_001570385_02644; GCA_001570385_03160; GCA_001570385_03813; GCA_001570385_03828; GCA_001570385_03860; GCA_001570385_04185; GCA_001570385_04219; GCA_001570385_04344; GCA_001570385_04345; GCA_001570385_04772; GCA_001570385_04813; GCA_001570385_04816; GCA_001570385_04821; GCA_001570385_04822; GCA_001570385_05288; GCA_001570385_05856; GCA_001570385_05858; GCA_001570385_05977; GCA_001570385_05978; GCA_001570385_05979; GCA_001570385_05980; GCA_001570385_05981; GCA_001570385_05989; GCA_001570385_06234; GCA_001570385_06236; GCA_001570385_06238; GCA_001570385_06244; GCA_001570385_06696; GCA_001570385_06734; GCA_001570385_06769; GCA_001570385_06869; GCA_001570385_06870; GCA_001570385_07192; GCA_001570385_07591; GCA_001570385_07677; GCA_001570385_07998; GCA_001570385_07999; GCA_001570385_08129; GCA_001570385_08154
Mixed, incl. Aldehyde dehydrogenase family, and Glutamine family amino acid biosynthetic process: GCA_001570385_00044; GCA_001570385_00069; GCA_001570385_00070; GCA_001570385_00154; GCA_001570385_00155; GCA_001570385_00177; GCA_001570385_00592; GCA_001570385_00604; GCA_001570385_01709; GCA_001570385_02586; GCA_001570385_02644; GCA_001570385_03160; GCA_001570385_03813; GCA_001570385_03828; GCA_001570385_03860; GCA_001570385_04185; GCA_001570385_04219; GCA_001570385_04344; GCA_001570385_04345; GCA_001570385_04772; GCA_001570385_04813; GCA_001570385_04816; GCA_001570385_04821; GCA_001570385_04822; GCA_001570385_05288; GCA_001570385_05856; GCA_001570385_05858; GCA_001570385_05989; GCA_001570385_06234; GCA_001570385_06236; GCA_001570385_06238; GCA_001570385_06244; GCA_001570385_06696; GCA_001570385_06734; GCA_001570385_06769; GCA_001570385_06869; GCA_001570385_06870; GCA_001570385_07192; GCA_001570385_07591; GCA_001570385_07677; GCA_001570385_07998; GCA_001570385_07999; GCA_001570385_08129; GCA_001570385_08154
Mixed, incl. Aldehyde dehydrogenase family, and Glutamine family amino acid biosynthetic process: GCA_001570385_00044; GCA_001570385_00069; GCA_001570385_00070; GCA_001570385_00154; GCA_001570385_00155; GCA_001570385_00177; GCA_001570385_00592; GCA_001570385_00604; GCA_001570385_01709; GCA_001570385_02644; GCA_001570385_03160; GCA_001570385_03813; GCA_001570385_03828; GCA_001570385_03860; GCA_001570385_04185; GCA_001570385_04344; GCA_001570385_04345; GCA_001570385_04772; GCA_001570385_04813; GCA_001570385_04816; GCA_001570385_04821; GCA_001570385_04822; GCA_001570385_05288; GCA_001570385_05856; GCA_001570385_06238; GCA_001570385_06244; GCA_001570385_06734; GCA_001570385_06769; GCA_001570385_06869; GCA_001570385_06870; GCA_001570385_07591; GCA_001570385_07998; GCA_001570385_07999; GCA_001570385_08129; GCA_001570385_08154
